Organism: Marchantia polymorpha
Source: MapMan bin assignment (MapMan store resource 538)

Genes assigned to this bin (1):
- mapoly0052s0036

MapMan bin: Protein biosynthesis > ribosome biogenesis > small ribosomal subunit (SSU) > SSU processome > pre-40S ribosomal subunit nuclear export > protein kinase (RIO2)
Identifier: 17.1.3.2.2.3
Parent bin: Protein biosynthesis > ribosome biogenesis > small ribosomal subunit (SSU) > SSU processome > pre-40S ribosomal subunit nuclear export
